# Ribosome biogenesis in eukaryotes - Stenotrophomonas oahuensis
KEGG pathway sou03008
Organism: Stenotrophomonas oahuensis (Prokaryotes > Bacteria > other Gammaproteobacteria > Stenotrophomonas)
The steps and any description are KEGG's general ones. This genome's genes are matched to them by orthology.
Class: Genetic Information Processing > Translation

[Genes]
rnc (PDM29_01740): (GenBank) ribonuclease III [K03685; EC 3.1.26.3]
orn (PDM29_19510): (GenBank) oligoribonuclease [K13288; EC 3.1.-.-]
PDM29_03755: serine protein kinase RIO [K07178; EC 2.7.11.1]
